A KEGG organism pathway
Organism: Streptomyces argyrophylli (Prokaryotes > Bacteria > Actinomycetota > Streptomyces)
The steps and any description are KEGG's general ones. This genome's genes are matched to them by orthology.

Reactions
  L-Tyrosine => L-Tyrosyl-tRNA(Tyr). ATP + L-Tyrosine + tRNA(Tyr) <=> AMP + Diphosphate + L-Tyrosyl-tRNA(Tyr) (R02918, EC 6.1.1.1). Catalysed by tyrosyl-tRNA synthetase: HKX69_27010.
  L-Alanine => L-Alanyl-tRNA. ATP + L-Alanine + tRNA(Ala) <=> AMP + Diphosphate + L-Alanyl-tRNA (R03038, EC 6.1.1.7). Catalysed by alanyl-tRNA synthetase: alaS (HKX69_28760).
  L-Arginine => L-Arginyl-tRNA(Arg). ATP + L-Arginine + tRNA(Arg) <=> AMP + Diphosphate + L-Arginyl-tRNA(Arg) (R03646, EC 6.1.1.19). Catalysed by arginyl-tRNA synthetase: HKX69_11000, argS (HKX69_14930).
  L-Asparagine => L-Asparaginyl-tRNA(Asn). ATP + L-Asparagine + tRNA(Asn) <=> AMP + Diphosphate + L-Asparaginyl-tRNA(Asn) (R03648, EC 6.1.1.22). Catalysed by asparaginyl-tRNA synthetase: HKX69_00645.
  L-Asparaginyl-tRNA(Asn) => L-Aspartyl-tRNA(Asn). L-Asparaginyl-tRNA(Asn) + L-Glutamate + Orthophosphate + ADP <=> L-Aspartyl-tRNA(Asn) + L-Glutamine + ATP + H2O (R04212, EC 6.3.5.6). Catalysed by aspartyl-tRNA(Asn)/glutamyl-tRNA(Gln) amidotransferase subunit A: gatA (HKX69_10190); aspartyl-tRNA(Asn)/glutamyl-tRNA(Gln) amidotransferase subunit B: gatB (HKX69_10180); aspartyl-tRNA(Asn)/glutamyl-tRNA(Gln) amidotransferase subunit C: gatC (HKX69_10195).
  L-Cysteine => L-Cysteinyl-tRNA(Cys). ATP + L-Cysteine + tRNA(Cys) <=> AMP + Diphosphate + L-Cysteinyl-tRNA(Cys) (R03650, EC 6.1.1.16). Catalysed by cysteinyl-tRNA synthetase: HKX69_18915.
  Glutaminyl-tRNA => L-Glutamyl-tRNA(Gln). Glutaminyl-tRNA + L-Glutamate + Orthophosphate + ADP <=> L-Glutamyl-tRNA(Gln) + L-Glutamine + ATP + H2O (R03905, EC 6.3.5.7). Catalysed by aspartyl-tRNA(Asn)/glutamyl-tRNA(Gln) amidotransferase subunit A: gatA; aspartyl-tRNA(Asn)/glutamyl-tRNA(Gln) amidotransferase subunit B: gatB; aspartyl-tRNA(Asn)/glutamyl-tRNA(Gln) amidotransferase subunit C: gatC.
  Glycine => Glycyl-tRNA(Gly). ATP + Glycine + tRNA(Gly) <=> AMP + Diphosphate + Glycyl-tRNA(Gly) (R03654, EC 6.1.1.14). Catalysed by glycyl-tRNA synthetase: HKX69_23515.
  L-Histidine => L-Histidyl-tRNA(His). ATP + L-Histidine + tRNA(His) <=> AMP + Diphosphate + L-Histidyl-tRNA(His) (R03655, EC 6.1.1.21). Catalysed by histidyl-tRNA synthetase: HKX69_28725.
  L-Isoleucine => L-Isoleucyl-tRNA(Ile). ATP + L-Isoleucine + tRNA(Ile) <=> AMP + Diphosphate + L-Isoleucyl-tRNA(Ile) (R03656, EC 6.1.1.5). Catalysed by isoleucyl-tRNA synthetase: HKX69_25570.
  L-Leucine => L-Leucyl-tRNA. ATP + L-Leucine + tRNA(Leu) <=> AMP + Diphosphate + L-Leucyl-tRNA (R03657, EC 6.1.1.4). Catalysed by leucyl-tRNA synthetase: HKX69_23200.
  L-Lysine => L-Lysyl-tRNA. ATP + L-Lysine + tRNA(Lys) <=> AMP + Diphosphate + L-Lysyl-tRNA (R03658, EC 6.1.1.6). Catalysed by lysyl-tRNA synthetase, class I: HKX69_14925; lysyl-tRNA synthetase, class II: HKX69_14855, HKX69_15335, HKX69_25070.
  L-Methionine => L-Methionyl-tRNA. ATP + L-Methionine + tRNA(Met) <=> AMP + Diphosphate + L-Methionyl-tRNA (R03659, EC 6.1.1.10). Catalysed by methionyl-tRNA synthetase: HKX69_16825.
  L-Methionyl-tRNA + 10-Formyltetrahydrofolate <=> Tetrahydrofolate + N-Formylmethionyl-tRNA (R03940, EC 2.1.2.9). Catalysed by methionyl-tRNA formyltransferase: HKX69_28895.
  L-Phenylalanine => L-Phenylalanyl-tRNA(Phe). ATP + L-Phenylalanine + tRNA(Phe) <=> AMP + Diphosphate + L-Phenylalanyl-tRNA(Phe) (R03660, EC 6.1.1.20). Catalysed by phenylalanyl-tRNA synthetase alpha chain: pheS (HKX69_28200); phenylalanyl-tRNA synthetase beta chain: HKX69_28205.
  L-Proline => L-Prolyl-tRNA(Pro). ATP + L-Proline + tRNA(Pro) <=> AMP + Diphosphate + L-Prolyl-tRNA(Pro) (R03661, EC 6.1.1.15). Catalysed by prolyl-tRNA synthetase: HKX69_09200.
  L-Serine => L-Seryl-tRNA(Ser). ATP + L-Serine + tRNA(Ser) <=> AMP + Diphosphate + L-Seryl-tRNA(Ser) (R03662, EC 6.1.1.11). Catalysed by seryl-tRNA synthetase: serS (HKX69_17720).
  L-Threonine => L-Threonyl-tRNA(Thr). ATP + L-Threonine + tRNA(Thr) <=> AMP + Diphosphate + L-Threonyl-tRNA(Thr) (R03663, EC 6.1.1.3). Catalysed by threonyl-tRNA synthetase: HKX69_28610.
  L-Tryptophan => L-Tryptophanyl-tRNA(Trp). ATP + L-Tryptophan + tRNA(Trp) <=> AMP + Diphosphate + L-Tryptophanyl-tRNA(Trp) (R03664, EC 6.1.1.2). Catalysed by tryptophanyl-tRNA synthetase: trpS (HKX69_13230), trpS (HKX69_15070), trpS (HKX69_15860).
  L-Valine => L-Valyl-tRNA(Val). ATP + L-Valine + tRNA(Val) <=> AMP + Diphosphate + L-Valyl-tRNA(Val) (R03665, EC 6.1.1.9). Catalysed by valyl-tRNA synthetase: HKX69_22970.
  L-Aspartate => L-Aspartyl-tRNA(Asp). tRNA(Asp) + L-Aspartate + ATP <=> L-Aspartyl-tRNA(Asp) + Diphosphate + AMP (R05577, EC 6.1.1.12). Catalysed by aspartyl-tRNA synthetase: aspS (HKX69_16850).
  L-Glutamate => L-Glutamyl-tRNA(Glu). tRNA(Glu) + L-Glutamate + ATP <=> L-Glutamyl-tRNA(Glu) + Diphosphate + AMP (R05578, EC 6.1.1.17). Catalysed by glutamyl-tRNA synthetase: HKX69_09900.
  L-Serine => L-Seryl-tRNA(Sec). ATP + L-Serine + tRNA(Sec) <=> AMP + Diphosphate + L-Seryl-tRNA(Sec) (R08218, EC 6.1.1.11). Catalysed by seryl-tRNA synthetase: serS.
  L-Seryl-tRNA(Sec) => L-Selenocysteinyl-tRNA(Sec). L-Seryl-tRNA(Sec) + Selenophosphoric acid <=> L-Selenocysteinyl-tRNA(Sec) + Orthophosphate (R08219, EC 2.9.1.1). Catalysed by L-seryl-tRNA(Ser) seleniumtransferase: HKX69_32730.

Other genes on the map
  HKX69_17300: tRNA-Ala [K14218]
  HKX69_19900: tRNA-Ala [K14218]
  HKX69_23155: tRNA-Ala [K14218]
  HKX69_23185: tRNA-Ala [K14218]
  HKX69_11010: tRNA-Arg [K14219]
  HKX69_17855: tRNA-Arg [K14219]
  HKX69_19725: tRNA-Arg [K14219]
  HKX69_22500: tRNA-Arg [K14219]
  HKX69_23740: tRNA-Asn [K14220]
  HKX69_23745: tRNA-Asn [K14220]
  HKX69_18240: tRNA-Asp [K14221]
  HKX69_18265: tRNA-Asp [K14221]
  HKX69_21190: tRNA-Cys [K14222]
  HKX69_28520: tRNA-Cys [K14222]
  HKX69_09870: tRNA-Gln [K14223]
  HKX69_09885: tRNA-Gln [K14223]
  HKX69_20155: tRNA-Gln [K14223]
  HKX69_09865: tRNA-Glu [K14224]
  HKX69_09875: tRNA-Glu [K14224]
  HKX69_09880: tRNA-Glu [K14224]
  HKX69_18270: tRNA-Glu [K14224]
  HKX69_16360: tRNA-Gly [K14225]
  HKX69_18135: tRNA-Gly [K14225]
  HKX69_18160: tRNA-Gly [K14225]
  HKX69_22935: tRNA-Gly [K14225]
  HKX69_28525: tRNA-Gly [K14225]
  HKX69_21785: tRNA-His [K14226]
  HKX69_17345: tRNA-Ile [K14227]
  HKX69_05095: tRNA-Leu [K14228]
  HKX69_17220: tRNA-Leu [K14228]
  HKX69_20350: tRNA-Leu [K14228]
  HKX69_20365: tRNA-Leu [K14228]
  HKX69_21415: tRNA-Leu [K14228]
  HKX69_25910: tRNA-Leu [K14228]
  HKX69_27800: tRNA-Leu [K14228]
  HKX69_18300: tRNA-Lys [K14229]
  HKX69_21595: tRNA-Lys [K14229]
  HKX69_21620: tRNA-Lys [K14229]
  HKX69_21670: tRNA-Lys [K14229]
  HKX69_11630: tRNA-Met [K14230]
  HKX69_11640: tRNA-Met [K14230]
  HKX69_14225: tRNA-Met [K14230]
  HKX69_18330: tRNA-Met [K14230]
  HKX69_23750: tRNA-Ile [K14230]
  HKX69_18260: tRNA-Phe [K14231]
  HKX69_04105: tRNA-Pro [K14232]
  HKX69_04270: tRNA-Pro [K14232]
  HKX69_04365: tRNA-Pro [K14232]
  HKX69_15750: tRNA-Pro [K14232]
  HKX69_22940: tRNA-Pro [K14232]
  HKX69_17815: tRNA-Ser [K14233]
  HKX69_17850: tRNA-Ser [K14233]
  HKX69_17995: tRNA-Ser [K14233]
  HKX69_18095: tRNA-Ser [K14233]
  HKX69_08965: tRNA-Thr [K14234]
  HKX69_14230: tRNA-Thr [K14234]
  HKX69_15520: tRNA-Thr [K14234]
  HKX69_18950: tRNA-Thr [K14234]
  HKX69_14160: tRNA-Trp [K14235]
  HKX69_14260: tRNA-Tyr [K14236]
  HKX69_24170: tRNA-Val [K14237]
  HKX69_28505: tRNA-Val [K14237]
  HKX69_28510: tRNA-Val [K14237]
  HKX69_28515: tRNA-Val [K14237]
  HKX69_28575: tRNA-Val [K14237]
  HKX69_28590: tRNA-Val [K14237]
  HKX69_32740: tRNA-Sec [K14238]

The pathway described above: Aminoacyl-tRNA biosynthesis - Streptomyces argyrophylli
KEGG pathway sarg00970
Class: Genetic Information Processing > Translation
